Organism: Kalanchoe laxiflora
Source: KlaxifloraCyc enzyme list, placed on PMN pathways by enzyme name (computationally predicted pathway/genome database)

Steps:
1. H+ + pyruvate => acetaldehyde + CO2 (EC 4.1.1.1)
   enzyme: pyruvate decarboxylase, encoded by Kalax.0049s0151, Kalax.0322s0022, Kalax.0224s0009, Kalax.0224s0010, Kalax.0468s0031, Kalax.0468s0032, Kalax.0142s0040, Kalax.0608s0005
2. acetaldehyde + NADH + H+ <=> ethanol + NAD+ (EC 1.1.1.1)
   enzyme: alcohol dehydrogenase, encoded by Kalax.0024s0025, Kalax.1199s0008, Kalax.0894s0004, Kalax.0334s0012, Kalax.0158s0046, Kalax.0158s0047, Kalax.0158s0048, Kalax.0300s0026, Kalax.0144s0066, Kalax.0082s0013, Kalax.0630s0012, Kalax.0059s0021, Kalax.0444s0036, Kalax.0610s0019, Kalax.1108s0003, Kalax.0047s0086, Kalax.0047s0088, Kalax.0047s0087, Kalax.0131s0074, Kalax.0133s0031, Kalax.1167s0005, Kalax.0119s0055, Kalax.0588s0023, Kalax.1510s0002, Kalax.0037s0100

Genes (33): Kalax.0049s0151, Kalax.0322s0022, Kalax.0224s0009, Kalax.0224s0010, Kalax.0468s0031, Kalax.0468s0032, Kalax.0142s0040, Kalax.0608s0005, Kalax.0024s0025, Kalax.1199s0008, Kalax.0894s0004, Kalax.0334s0012, Kalax.0158s0046, Kalax.0158s0047, Kalax.0158s0048, Kalax.0300s0026, Kalax.0144s0066, Kalax.0082s0013, Kalax.0630s0012, Kalax.0059s0021, Kalax.0444s0036, Kalax.0610s0019, Kalax.1108s0003, Kalax.0047s0086, Kalax.0047s0088, Kalax.0047s0087, Kalax.0131s0074, Kalax.0133s0031, Kalax.1167s0005, Kalax.0119s0055, Kalax.0588s0023, Kalax.1510s0002, Kalax.0037s0100

Pathway name: pyruvate fermentation to ethanol II

Identifier: PWY-5486
Synonyms: pyruvic acid fermentation to ethanol II
Pathway class: Pyruvate Fermentation to Ethanol
Linked pathways: pyruvate -> chitin deacetylation
Evidence in the reference record: computational

Summary (from the reference record of this pathway):
Plants need to be able to survive under low oxygen conditions, for example, during flooding. In order to be able to maintain glycolysis under these conditions, they need to regenerate NAD+ through fermentation. There is evidence for the presence of the two enzymes required for the conversion of pyruvate to ethanol via an acetaldehyde intermediate in Arabidopsis [PMID 12857811]. In general, this is a common natural pathway that is also used for the generation of alcoholic beverages and breads. The enzyme pyruvate decarboxylase (PDC) catalyzes the key step of this pathway. This enzyme is common in higher plants and fungi, but is rare in prokaryotes, and completely absent in animals[PMID 9655927]. The only prokaryotes in which PDC activity has been confirmed (as of 2007) are Zymomonas mobilis, Sarcina ventriculi, Clostridium botulinum, Acetobacter species and Erwinia amylovora. While the pathway in mostly known for its occurence in yeast, it is also common in higher plants upon conditions of oxygen deprivation caused by flooding (see sucrose degradation II (sucrose synthase)). General Background This pathway describes a fermentation of pyruvate to ethanol, a common natural pathway that is also used for the generation of alcoholic beverages and breads. The enzyme ENZRXN-12106 (PDC) catalyzes the key step of this pathway. This enzyme is common in higher plants and fungi, but is rare in prokaryotes, and completely absent in animals [PMID 9655927]. The only prokaryotes in which PDC activity has been confirmed (as of 2007) are Zymomonas mobilis, Clostridium ventriculi, Clostridium botulinum, Acetobacter species and Erwinia amylovora. While the pathway in mostly known for its occurence in yeast, it is also common in higher plants upon conditions of oxygen deprivation caused by flooding (see sucrose degradation II (sucrose synthase)).
